One subsystem of EMBL GEMs Cesiribacter andamanensis AMV16, a genome-scale metabolic model of Cesiribacter andamanensis AMV16: 5 reactions and 4 genes.
The model file names no subsystems; reactions are grouped by the subsystem or pathway that their identifiers have in BiGG, VMH, KEGG or MetaCyc, so a group may be only a fragment of its pathway.

1. 4 Hydroxyphenylpyruvateoxygen oxidoreductase, EC 1.13.11.27
   3-(4-Hydroxyphenyl)pyruvate + O2 → CO2 + Homogentisate  (cytosol)
   Genes: WP_009194781.1

2. Homogentisateoxygen 1 2 oxidoreductase  decyclizing, EC 1.13.11.5
   O2 + Homogentisate → H+ + 4 Maleylacetoacetate  (cytosol)
   Genes: WP_009194025.1

3. Maleylacetoacetate isomerase, EC 5.2.1.2
   4 Maleylacetoacetate → 4 Fumarylacetoacetate  (cytosol)

4. Fumarylacetoacetase, EC 3.7.1.2
   H2O + 4 Fumarylacetoacetate → Acetoacetate + Fumarate + H+  (cytosol)
   Genes: WP_040396382.1

5. 2-hydroxyhepta-2,4-diene-1,7-dioate isomerase
   2-Hydroxyhepta-2-4-dienedioate ⇌ 2-Oxohept-3-ene-1,7-dioate  (cytosol)
   Genes: WP_009197512.1

Subsystem: Tyrosine metabolism